Organism: Piscirickettsia salmonis LF-89 ATCC VR-1361, genome GCF_000300295.4 (Gammaproteobacteria); 1 of 12 orthologous groups of one pathway present.

- ThiF, Molybdopterin biosynthesis adenylyltransferase (COG0476; EC 2.7.7.80): PSLF89_RS23430 (WP_231119657.1, 340 aa), PSLF89_RS38650 (WP_257787066.1, 43 aa)
Not found in this genome: ModA (COG0725), ModB (COG4149), ModC (COG4148), MoaA (COG2896), MoaC (COG0315), MoaE (COG0314), MoaD (COG1977), MobA (COG0746), MobB (COG1763), MoeA (COG0303), MoaB (COG0521)

Pathway or system: Molybdopterin biosynthesis.
